Molybdopterin biosynthesis in Rhodococcus maanshanensis

Class: Cofactor biosynthesis. Proteins placed by automatic annotation (unreviewed entries).

Member: molybdopterin molybdotransferase (EC 2.10.1.1). Genes: SAMN05444583_10158 (A0A1H7F529), SAMN05444583_11885 (A0A1H7UL83), SAMN05444583_13639 (A0A1H7Y663)
  adenylyl-molybdopterin + molybdate = Mo-molybdopterin + AMP + H(+) [RHEA:35047]
Member: GTP 3',8-cyclase (EC 4.1.99.22). Genes: moaA (SAMN05444583_10159, A0A1H7F4D8)
  GTP + AH2 + S-adenosyl-L-methionine = (8S)-3',8-cyclo-7,8-dihydroguanosine 5'-triphosphate + 5'-deoxyadenosine + L-methionine + A + H(+) [RHEA:49576]
Member: cyclic pyranopterin monophosphate synthase (EC 4.6.1.17). Genes: moaC (SAMN05444583_10157, A0A1H7F446)
  (8S)-3',8-cyclo-7,8-dihydroguanosine 5'-triphosphate = cyclic pyranopterin phosphate + diphosphate [RHEA:49580]
